IMP biosynthesis via de novo pathway in Ornithinibacillus caprae

Class: Purine metabolism. Proteins placed by automatic annotation (unreviewed entries).

Sub-pathway: IMP from 5-formamido-1-(5-phospho-D-ribosyl)imidazole-4-carboxamide
Step 1 of 1: IMP cyclohydrolase (EC 3.5.4.10); phosphoribosylaminoimidazolecarboxamide formyltransferase (EC 2.1.2.3). Genes: purH (GMD78_08550, A0A6N8FKW5)
  IMP + H2O = 5-formamido-1-(5-phospho-D-ribosyl)imidazole-4-carboxamide [RHEA:18445]
  (6R)-10-formyltetrahydrofolate + 5-amino-1-(5-phospho-beta-D-ribosyl)imidazole-4-carboxamide = 5-formamido-1-(5-phospho-D-ribosyl)imidazole-4-carboxamide + (6S)-5,6,7,8-tetrahydrofolate [RHEA:22192]

Sub-pathway: N(1)-(5-phospho-D-ribosyl)glycinamide from 5-phospho-alpha-D-ribose 1-diphosphate
Step 1 of 2: amidophosphoribosyltransferase (EC 2.4.2.14). Genes: purF (GMD78_08570, A0A6N8FG27)
  5-phospho-beta-D-ribosylamine + L-glutamate + diphosphate = 5-phospho-alpha-D-ribose 1-diphosphate + L-glutamine + H2O [RHEA:14905]
Step 2 of 2: phosphoribosylamine--glycine ligase (EC 6.3.4.13). Genes: purD (GMD78_08545, A0A6N8FM88)
  5-phospho-beta-D-ribosylamine + glycine + ATP = N(1)-(5-phospho-beta-D-ribosyl)glycinamide + ADP + phosphate + H(+) [RHEA:17453]

Sub-pathway: N(2)-formyl-N(1)-(5-phospho-D-ribosyl)glycinamide from N(1)-(5-phospho-D-ribosyl)glycinamide (10-formyl THF route)
Step 1 of 1: phosphoribosylglycinamide formyltransferase 1 (EC 2.1.2.2). Genes: purN (GMD78_08560, A0A6N8FGV1)
  N(1)-(5-phospho-beta-D-ribosyl)glycinamide + (6R)-10-formyltetrahydrofolate = N(2)-formyl-N(1)-(5-phospho-beta-D-ribosyl)glycinamide + (6S)-5,6,7,8-tetrahydrofolate + H(+) [RHEA:15053]

Sub-pathway: 5-amino-1-(5-phospho-D-ribosyl)imidazole from N(2)-formyl-N(1)-(5-phospho-D-ribosyl)glycinamide
Step 1 of 2: phosphoribosylformylglycinamidine synthase (EC 6.3.5.3). Genes: purS (GMD78_08585, A0A6N8FID7), purL (GMD78_08575, A0A6N8FJG5)
  N(2)-formyl-N(1)-(5-phospho-beta-D-ribosyl)glycinamide + L-glutamine + ATP + H2O = 2-formamido-N(1)-(5-O-phospho-beta-D-ribosyl)acetamidine + L-glutamate + ADP + phosphate + H(+) [RHEA:17129]
Step 1 of 2: phosphoribosylformylglycinamidine synthase (EC 6.3.5.3); glutaminase (EC 3.5.1.2). Genes: purQ (GMD78_08580, A0A6N8FG73)
  N(2)-formyl-N(1)-(5-phospho-beta-D-ribosyl)glycinamide + L-glutamine + ATP + H2O = 2-formamido-N(1)-(5-O-phospho-beta-D-ribosyl)acetamidine + L-glutamate + ADP + phosphate + H(+) [RHEA:17129]
  L-glutamine + H2O = L-glutamate + NH4(+) [RHEA:15889]
Step 2 of 2: phosphoribosylformylglycinamidine cyclo-ligase (EC 6.3.3.1). Genes: purM (GMD78_08565, A0A6N8FFI5)
  2-formamido-N(1)-(5-O-phospho-beta-D-ribosyl)acetamidine + ATP = 5-amino-1-(5-phospho-beta-D-ribosyl)imidazole + ADP + phosphate + H(+) [RHEA:23032]

Sub-pathway: 5-amino-1-(5-phospho-D-ribosyl)imidazole-4-carboxylate from 5-amino-1-(5-phospho-D-ribosyl)imidazole (N5-CAIR route)
Step 1 of 2: 5-(carboxyamino)imidazole ribonucleotide synthase (EC 6.3.4.18). Genes: purK (GMD78_08600, A0A6N8FKX2)
  5-amino-1-(5-phospho-beta-D-ribosyl)imidazole + hydrogencarbonate + ATP = 5-carboxyamino-1-(5-phospho-D-ribosyl)imidazole + ADP + phosphate + 2 H(+) [RHEA:19317]
Step 2 of 2: 5-(carboxyamino)imidazole ribonucleotide mutase (EC 5.4.99.18). Genes: purE (GMD78_08605, A0A6N8FFW1)
  5-carboxyamino-1-(5-phospho-D-ribosyl)imidazole + H(+) = 5-amino-1-(5-phospho-D-ribosyl)imidazole-4-carboxylate [RHEA:13193]

Sub-pathway: 5-amino-1-(5-phospho-D-ribosyl)imidazole-4-carboxamide from 5-amino-1-(5-phospho-D-ribosyl)imidazole-4-carboxylate
Step 1 of 2: phosphoribosylaminoimidazolesuccinocarboxamide synthase (EC 6.3.2.6). Genes: purC (GMD78_08590, A0A6N8FKC9)
  5-amino-1-(5-phospho-D-ribosyl)imidazole-4-carboxylate + L-aspartate + ATP = (2S)-2-[5-amino-1-(5-phospho-beta-D-ribosyl)imidazole-4-carboxamido]succinate + ADP + phosphate + 2 H(+) [RHEA:22628]
Step 2 of 2: adenylosuccinate lyase (EC 4.3.2.2). Genes: purB (GMD78_08595, A0A6N8FM97)
  N(6)-(1,2-dicarboxyethyl)-AMP = fumarate + AMP [RHEA:16853]
  (2S)-2-[5-amino-1-(5-phospho-beta-D-ribosyl)imidazole-4-carboxamido]succinate = 5-amino-1-(5-phospho-beta-D-ribosyl)imidazole-4-carboxamide + fumarate [RHEA:23920]
